LOC_Os05g41070 targets (part 2 of 2)
Oryza sativa Japonica Group, PlantRegMap

Genes with the motif in their promoter, continued:
LOC_Os08g18910 LOC_Os09g23480 LOC_Os08g18079 LOC_Os01g20890 LOC_Os08g39950 LOC_Os03g63540 LOC_Os07g38880 LOC_Os10g18084 LOC_Os06g47730 LOC_Os03g19059 LOC_Os10g20470 LOC_Os10g07114 LOC_Os06g36230 LOC_Os07g06490 LOC_Os05g49210 LOC_Os08g20359 LOC_Os01g35990 LOC_Os09g11580 LOC_Os12g43730 LOC_Os08g06480 LOC_Os08g26790 LOC_Os08g20590 LOC_Os12g11500 LOC_Os05g09430 LOC_Os07g05210
LOC_Os10g35310 LOC_Os02g17380 LOC_Os09g29060 LOC_Os01g67320 LOC_Os12g05330 LOC_Os06g19630 LOC_Os12g39080 LOC_Os01g05260 LOC_Os07g26740 LOC_Os10g32060 LOC_Os11g05840 LOC_Os01g48720 LOC_Os02g15790 LOC_Os11g02630 LOC_Os12g12960 LOC_Os09g13450 LOC_Os04g14740 LOC_Os12g41540 LOC_Os11g35890 LOC_Os07g06510 LOC_Os06g39760 LOC_Os12g32650 LOC_Os08g13900 LOC_Os09g39970 LOC_Os06g09570
LOC_Os02g35070 LOC_Os04g58200 LOC_Os04g48410 LOC_Os03g48040 LOC_Os05g38480 LOC_Os11g06770 LOC_Os06g26000 LOC_Os06g47150 LOC_Os01g56700 LOC_Os05g19480 LOC_Os08g32970 LOC_Os07g06850 LOC_Os06g46372 LOC_Os03g26490 LOC_Os07g37620 LOC_Os06g38540 LOC_Os05g22660 LOC_Os01g66890 LOC_Os03g11900 LOC_Os02g13790 LOC_Os07g41680 LOC_Os05g41160 LOC_Os07g17290 LOC_Os11g24800 LOC_Os04g39340
LOC_Os11g08740 LOC_Os07g23560 LOC_Os09g36735 LOC_Os02g55930 LOC_Os08g01530 LOC_Os11g34370 LOC_Os08g44900 LOC_Os03g60360 LOC_Os12g14860 LOC_Os06g23684 LOC_Os11g42420 LOC_Os11g01280 LOC_Os01g45670 LOC_Os08g29590 LOC_Os11g09000 LOC_Os08g02390 LOC_Os07g23780 LOC_Os06g45930 LOC_Os01g46420 LOC_Os02g32790 LOC_Os12g27680 LOC_Os06g12140 LOC_Os05g44916 LOC_Os02g17650 LOC_Os12g02210
LOC_Os03g06220 ChrUn.fgenesh.gene.10 LOC_Os09g01370 LOC_Os03g02560 LOC_Os02g26120 LOC_Os02g05630 LOC_Os01g24070 LOC_Os12g42750 LOC_Os05g29010 LOC_Os05g13850 LOC_Os04g08680 LOC_Os05g43610 LOC_Os05g08570 LOC_Os02g27430 LOC_Os04g45810 LOC_Os03g60370 LOC_Os11g33100 LOC_Os10g32680 LOC_Os08g06330 LOC_Os07g18050 LOC_Os02g39840 LOC_Os03g56330 LOC_Os05g08710 LOC_Os09g04700 LOC_Os12g01955
LOC_Os03g49800 LOC_Os09g26860 LOC_Os12g07650 LOC_Os06g40930 LOC_Os07g26210 LOC_Os03g22530 LOC_Os02g05610 LOC_Os06g05200 LOC_Os09g12300 LOC_Os01g69900 LOC_Os03g01960 LOC_Os05g23720 LOC_Os01g56160 LOC_Os06g47830 LOC_Os02g31190 LOC_Os05g07250 LOC_Os03g39830 LOC_Os04g40250 LOC_Os03g33030 LOC_Os03g20060 LOC_Os12g38100 LOC_Os05g30160 LOC_Os04g10360 LOC_Os12g15540 LOC_Os08g11880
LOC_Os05g30480 LOC_Os10g36750 LOC_Os03g56100 LOC_Os11g32410 LOC_Os02g29410 LOC_Os08g45110 LOC_Os07g22390 LOC_Os07g42730 LOC_Os10g08474 LOC_Os09g20350 LOC_Os12g39810 LOC_Os08g23330 LOC_Os05g20100 LOC_Os12g25090 LOC_Os07g41460 LOC_Os03g39129 LOC_Os01g18730 LOC_Os02g24100 LOC_Os11g43180 LOC_Os03g12640 LOC_Os02g09670 LOC_Os06g39500 LOC_Os10g30520 LOC_Os02g38850 LOC_Os12g42200
LOC_Os12g16000 LOC_Os06g40900 LOC_Os01g50730 LOC_Os11g24120 LOC_Os06g07060 LOC_Os08g17600 LOC_Os11g34640 LOC_Os12g36730 LOC_Os10g19331 LOC_Os02g34310 LOC_Os07g13360 LOC_Os06g36950 LOC_Os08g35910 LOC_Os05g30500 LOC_Os10g35370 LOC_Os10g28540 LOC_Os08g03290 LOC_Os02g13480 LOC_Os04g54090 LOC_Os08g20400 LOC_Os07g28260 LOC_Os10g27470 LOC_Os08g36120 LOC_Os07g33690 LOC_Os08g25590
LOC_Os01g73810 LOC_Os09g01520 LOC_Os08g36330 LOC_Os06g08960 LOC_Os02g34940 LOC_Os04g11390 LOC_Os10g08590 LOC_Os08g26200 LOC_Os08g29180 LOC_Os11g24570 LOC_Os12g38940 LOC_Os10g05610 LOC_Os04g30200 LOC_Os09g29840 LOC_Os03g34070 LOC_Os11g26630 LOC_Os05g04400 LOC_Os09g15170 LOC_Os08g28120 LOC_Os09g15000 LOC_Os08g06500 LOC_Os01g14340 LOC_Os07g42400 LOC_Os10g33050 LOC_Os05g26730
LOC_Os04g57840 LOC_Os08g22284 LOC_Os09g29850 LOC_Os04g40370 LOC_Os05g42000 LOC_Os02g09340 LOC_Os12g02460 LOC_Os06g44450 LOC_Os02g52810 LOC_Os02g30470 LOC_Os12g37580 LOC_Os02g27800 LOC_Os03g55850 LOC_Os02g09910 LOC_Os03g63360 LOC_Os08g38050 LOC_Os09g36140 LOC_Os09g11000 LOC_Os08g22320 LOC_Os05g02700 LOC_Os11g03050 LOC_Os11g39220 LOC_Os03g59610 LOC_Os05g46910 LOC_Os04g50790
LOC_Os12g10184 LOC_Os01g24710 LOC_Os01g51730 LOC_Os04g59394 LOC_Os06g28930 LOC_Os07g07709 LOC_Os01g06540 LOC_Os11g08520 LOC_Os09g02850 LOC_Os12g22284 LOC_Os03g51050 LOC_Os12g31060 LOC_Os02g17550 LOC_Os08g04590 LOC_Os07g35335 LOC_Os11g06860 LOC_Os12g38000 LOC_Os12g04924 LOC_Os07g16970 LOC_Os06g20750 LOC_Os06g22900 LOC_Os07g37030 LOC_Os09g39260 LOC_Os03g01140 LOC_Os01g37510
LOC_Os05g01510 LOC_Os02g58120 LOC_Os07g22940 LOC_Os04g29200 LOC_Os12g07860 LOC_Os03g47022 LOC_Os09g28440 LOC_Os01g03110 LOC_Os11g07770 LOC_Os03g03490 LOC_Os03g42700 LOC_Os06g34900 LOC_Os12g09070 LOC_Os06g34460 LOC_Os02g04760 LOC_Os05g44610 LOC_Os07g27570 LOC_Os01g23190 LOC_Os04g17900 LOC_Os07g27620 LOC_Os08g23280 LOC_Os08g05860 LOC_Os01g35050 LOC_Os07g27490 LOC_Os06g07878
LOC_Os09g37810 LOC_Os02g49740 LOC_Os02g12810 LOC_Os04g41630 LOC_Os06g47834 LOC_Os12g25190 LOC_Os01g40210 LOC_Os12g13520 LOC_Os04g51880 LOC_Os11g38330 LOC_Os07g36140 LOC_Os08g30830 LOC_Os02g07970 LOC_Os02g31280 LOC_Os03g53620 LOC_Os03g17690 LOC_Os07g04650 ChrUn.fgenesh.gene.69 LOC_Os03g44530 LOC_Os02g50030 LOC_Os10g41340 LOC_Os11g11600 LOC_Os01g54050 LOC_Os12g41840 LOC_Os09g02450
LOC_Os12g01130 LOC_Os07g07194 LOC_Os11g31080 LOC_Os05g06000 LOC_Os10g18350 LOC_Os02g45640 LOC_Os01g21050 LOC_Os02g03560 LOC_Os10g21050 LOC_Os01g31690 LOC_Os12g02094 LOC_Os03g07910 LOC_Os01g12670 LOC_Os08g25270 LOC_Os11g37000 LOC_Os08g32060 LOC_Os05g45310 LOC_Os06g40190 LOC_Os06g11430 LOC_Os05g04620 LOC_Os04g43570 LOC_Os04g34000 LOC_Os02g58490 LOC_Os06g24910 LOC_Os08g13469
LOC_Os05g03870 LOC_Os08g05020 LOC_Os06g18830 LOC_Os11g12290 LOC_Os02g03330 LOC_Os10g26850 LOC_Os03g24770 LOC_Os06g16710 LOC_Os02g35080 LOC_Os05g40180 LOC_Os07g02080 LOC_Os08g22852 LOC_Os05g08670 LOC_Os06g21600 LOC_Os01g70100 LOC_Os08g01010 LOC_Os06g08650 LOC_Os09g24780 LOC_Os09g36220 LOC_Os11g19764 LOC_Os05g51119 LOC_Os05g27940 LOC_Os03g56600 LOC_Os03g61490 LOC_Os07g13200
LOC_Os06g43250 LOC_Os11g19510 LOC_Os02g01340 LOC_Os11g20190 LOC_Os01g60870 LOC_Os09g32220 LOC_Os08g23930 LOC_Os06g41630 LOC_Os06g47350 LOC_Os07g34950 LOC_Os11g34450 LOC_Os11g02250 LOC_Os01g23060 LOC_Os01g67450 LOC_Os05g49860 LOC_Os02g58440 LOC_Os12g06110 LOC_Os01g56560 LOC_Os03g10630 LOC_Os06g11860 LOC_Os01g72610 LOC_Os11g28380 LOC_Os08g19105 LOC_Os10g41490 LOC_Os06g04780
LOC_Os03g57880 LOC_Os01g16610 LOC_Os01g54360 ChrUn.fgenesh.gene.74 LOC_Os03g12910 LOC_Os12g32810 LOC_Os12g06335 LOC_Os12g32560 LOC_Os07g08760 LOC_Os04g17100 LOC_Os09g28230 LOC_Os08g08860 LOC_Os07g13510 LOC_Os03g02780 LOC_Os10g33230 LOC_Os12g13140 LOC_Os07g41220 LOC_Os09g30970 LOC_Os09g15330 LOC_Os12g38780 LOC_Os03g24090 LOC_Os03g34020 LOC_Os02g20990 LOC_Os04g16140 LOC_Os07g15050
LOC_Os12g19230 LOC_Os06g31556 LOC_Os05g32200 LOC_Os03g05890 LOC_Os11g29780 LOC_Os02g45940 LOC_Os06g01200 LOC_Os11g40770 LOC_Os06g13320 LOC_Os05g33320 LOC_Os07g30120 LOC_Os11g38180 LOC_Os03g60250 LOC_Os07g05420 LOC_Os05g41120 LOC_Os10g20070 LOC_Os05g13660 LOC_Os07g43340 LOC_Os03g49126 LOC_Os05g18730 LOC_Os01g73460 LOC_Os06g04380 LOC_Os02g22780 LOC_Os01g22720 LOC_Os10g40550
LOC_Os02g15400 LOC_Os10g34520 LOC_Os06g07300 LOC_Os05g41080 LOC_Os07g12530 LOC_Os01g71960 LOC_Os03g01890 LOC_Os07g31940 LOC_Os03g58500 LOC_Os10g33500 LOC_Os04g55430 LOC_Os01g21940 LOC_Os02g42870 LOC_Os05g42210 GA20OX3 LOC_Os01g18160 LOC_Os05g46950 LOC_Os03g31446 LOC_Os11g22430 LOC_Os05g46210 LOC_Os01g54560 LOC_Os03g27940 LOC_Os05g49020 LOC_Os05g48180 LOC_Os02g03700
LOC_Os11g43870 LOC_Os06g35730 LOC_Os05g27960 LOC_Os02g15700 LOC_Os12g40450 LOC_Os11g27240 LOC_Os09g04030 ChrUn.fgenesh.gene.65 LOC_Os03g62710 LOC_Os09g26050 LOC_Os07g32350 LOC_Os06g15240 LOC_Os06g43800 LOC_Os06g01170 LOC_Os06g35910 LOC_Os07g09200 LOC_Os11g09640 LOC_Os01g22880 LOC_Os06g09020 LOC_Os03g13770 LOC_Os06g17400 LOC_Os07g41420 LOC_Os06g51220 LOC_Os04g57490 LOC_Os02g14570
LOC_Os01g15660 LOC_Os12g15610 LOC_Os07g36330 LOC_Os10g30230 LOC_Os09g38530 LOC_Os02g43770 LOC_Os01g35960 LOC_Os12g36640 LOC_Os01g46680 LOC_Os05g11220 LOC_Os01g13940 LOC_Os01g21080 LOC_Os08g15510 LOC_Os07g27630 LOC_Os08g16730 LOC_Os07g10770 LOC_Os04g41030 LOC_Os04g40330 LOC_Os03g21020 LOC_Os07g31300 LOC_Os11g09979 LOC_Os12g01160 LOC_Os10g22600 LOC_Os10g07120 LOC_Os06g31300
LOC_Os02g08150 LOC_Os11g32280 LOC_Os03g60310 LOC_Os01g12180 LOC_Os05g46200 LOC_Os01g51190 LOC_Os03g19275 LOC_Os05g27950 LOC_Os07g20370 LOC_Os05g24090 LOC_Os11g43450 LOC_Os02g55940 LOC_Os01g60309 LOC_Os02g38050 LOC_Os02g54690 LOC_Os07g48190 LOC_Os05g18540 LOC_Os07g27930 LOC_Os05g04760 LOC_Os02g15130 LOC_Os09g24610 LOC_Os03g47100 LOC_Os03g51200 LOC_Os07g30440 LOC_Os10g16490
LOC_Os04g53470 LOC_Os08g12820 LOC_Os04g38630 LOC_Os01g56990 LOC_Os05g45730 LOC_Os11g34380 LOC_Os11g14020 LOC_Os09g21210 LOC_Os09g26580 LOC_Os04g58140 LOC_Os04g05740 LOC_Os05g03130 LOC_Os08g20379 LOC_Os09g23170 LOC_Os07g31410 LOC_Os10g19904 LOC_Os03g21560 LOC_Os09g16440 LOC_Os05g33740 LOC_Os10g20139 LOC_Os03g19140 LOC_Os10g29290 LOC_Os12g24550 LOC_Os08g33120 LOC_Os04g24410
LOC_Os09g12600 LOC_Os02g25800 LOC_Os06g15380 LOC_Os06g12150 LOC_Os06g36570 LOC_Os07g48440 LOC_Os03g28910 LOC_Os11g17930 LOC_Os01g50320 LOC_Os07g29450 LOC_Os03g38860 LOC_Os12g27520 LOC_Os11g22449 LOC_Os04g58280 LOC_Os03g63999 LOC_Os06g30380 LOC_Os08g41750 LOC_Os10g22610 LOC_Os02g17700 LOC_Os10g32570 LOC_Os03g39960 LOC_Os04g14360 LOC_Os05g32060 LOC_Os08g40820 LOC_Os08g02210
LOC_Os11g09280 LOC_Os03g19080 LOC_Os03g40110 LOC_Os10g40130 LOC_Os02g42090 LOC_Os02g54930 LOC_Os02g19430 LOC_Os08g09930 LOC_Os01g57294 LOC_Os02g52620 HIRL1 LOC_Os03g25840 LOC_Os04g53120 LOC_Os05g34830 LOC_Os02g07250 LOC_Os02g39530 LOC_Os01g21180 LOC_Os05g14840 LOC_Os09g28100 LOC_Os05g14610 LOC_Os06g17280 LOC_Os03g20170 LOC_Os02g32280 LOC_Os08g33550 LOC_Os09g23650
LOC_Os09g08000 LOC_Os02g19990 LOC_Os12g37990 LOC_Os03g46600 LOC_Os10g21100 LOC_Os11g01420 LOC_Os06g47000 LOC_Os05g25930 LOC_Os06g07800 LOC_Os10g11970 LOC_Os06g14560 LOC_Os04g53190 LOC_Os01g43200 LOC_Os08g34150 LOC_Os02g58070 LOC_Os08g05140 LOC_Os01g36880 LOC_Os02g44090 LOC_Os01g14580 LOC_Os03g51510 LOC_Os02g41880 LOC_Os03g24410 LOC_Os06g14040 LOC_Os10g04400 LOC_Os07g08290
LOC_Os05g46240 LOC_Os10g13900 LOC_Os07g04510 LOC_Os06g46230 LOC_Os07g07270 LOC_Os11g38020 LOC_Os11g09418 LOC_Os04g52660 LOC_Os06g30550 LOC_Os11g47800 LOC_Os05g46780 LOC_Os02g47130 LOC_Os06g22919 LOC_Os09g32560 LOC_Os02g56900 LOC_Os01g13390 LOC_Os04g36859 LOC_Os01g20920 LOC_Os05g04950 LOC_Os11g30750 LOC_Os09g08280 LOC_Os08g01720 LOC_Os02g47330 LOC_Os07g09690 LOC_Os12g44180
LOC_Os03g62550 LOC_Os07g02780 LOC_Os02g50310 LOC_Os08g32980 LOC_Os02g54110 LOC_Os12g08300 LOC_Os03g27480 LOC_Os06g02490 LOC_Os05g02300 LOC_Os01g08760 LOC_Os07g46620 LOC_Os05g26980 LOC_Os07g10590 LOC_Os03g44550 LOC_Os11g43400 LOC_Os04g07630 LOC_Os05g04080 LOC_Os06g51350 LOC_Os07g42970 LOC_Os08g03670 LOC_Os06g01160 LOC_Os12g06270 LOC_Os06g36800 LOC_Os09g29070 LOC_Os07g40660
LOC_Os05g02030 LOC_Os03g12064 LOC_Os08g35430 LOC_Os12g30060 LOC_Os06g06100 LOC_Os06g11080 LOC_Os01g58410 LOC_Os07g35340 LOC_Os03g34280 LOC_Os07g34180 LOC_Os10g20690 LOC_Os07g05984 LOC_Os02g03340 LOC_Os01g62360 LOC_Os12g38610 LOC_Os04g40660 LOC_Os02g51140 LOC_Os01g73800 LOC_Os06g07978 LOC_Os03g08950 LOC_Os12g38890 LOC_Os02g10750 LOC_Os12g41956 LOC_Os07g22950 LOC_Os06g45570
LOC_Os09g14860 LOC_Os04g35570 LOC_Os12g31880 LOC_Os02g13060 LOC_Os06g47740 LOC_Os05g35000 LOC_Os12g24960 LOC_Os09g32968 LOC_Os04g14730 LOC_Os06g19390 LOC_Os10g07280 LOC_Os05g51754 LOC_Os12g32610 LOC_Os02g32960 LOC_Os02g43340 LOC_Os05g40750 LOC_Os07g20420 LOC_Os03g18190 LOC_Os10g27360 LOC_Os03g10140 LOC_Os07g47100 LOC_Os07g48160 LOC_Os08g36500 GSK4 LOC_Os08g33370
LOC_Os04g53970 LOC_Os10g23204 LOC_Os06g41380 LOC_Os05g03070 LOC_Os06g10330 LOC_Os02g47150 LOC_Os03g03600 LOC_Os02g34910 LOC_Os07g17100 LOC_Os09g23620 LOC_Os01g73890 LOC_Os02g14855 LOC_Os12g38960 LOC_Os06g20640 LOC_Os12g20440 LOC_Os03g27280 LOC_Os03g29830 LOC_Os01g56150 ChrSy.fgenesh.gene.66 LOC_Os12g02280 LOC_Os01g31650 LOC_Os02g54230 LOC_Os09g10750 LOC_Os01g64949 LOC_Os12g04680
LOC_Os05g09580 LOC_Os05g50850 LOC_Os04g24540 LOC_Os04g38240 LOC_Os04g43090 LOC_Os12g01980 LOC_Os11g41780 LOC_Os01g21060 LOC_Os11g04420 LOC_Os03g62510 LOC_Os12g37600 LOC_Os05g43910 LOC_Os03g03880 LOC_Os01g64510 LOC_Os09g28090 LOC_Os06g51410 LOC_Os03g21370 LOC_Os01g47490 LOC_Os04g02090 LOC_Os03g37260 LOC_Os03g24810 LOC_Os06g45840 LOC_Os05g23220 LOC_Os12g02920 LOC_Os07g28900
LOC_Os03g18220 LOC_Os01g32430 LOC_Os12g01270 LOC_Os07g27190 LOC_Os01g15399 LOC_Os06g41650 LOC_Os12g38550 LOC_Os03g44580 LOC_Os01g67530 LOC_Os08g33460 LOC_Os06g24550 LOC_Os08g34100 LOC_Os02g33790 ChrUn.fgenesh.gene.22 LOC_Os02g43330 LOC_Os03g63430 LOC_Os07g09350 LOC_Os10g36010 LOC_Os06g37760 LOC_Os04g48970 LOC_Os02g02810 LOC_Os07g41670 LOC_Os09g31060 LOC_Os09g23730 LOC_Os06g48150
LOC_Os03g59780 LOC_Os03g46660 LOC_Os03g19830 LOC_Os01g38500 LOC_Os02g16320 LOC_Os05g23410 LOC_Os01g64140 LOC_Os12g31370 LOC_Os04g32070 LOC_Os02g16790 LOC_Os01g68420 LOC_Os02g55590 LOC_Os10g40920 LOC_Os04g47912 LOC_Os04g49050 LOC_Os08g42600 LOC_Os10g13830 LOC_Os10g17590 LOC_Os05g13450 LOC_Os01g69030 LOC_Os04g48250 LOC_Os06g08380 LOC_Os12g08740 LOC_Os04g50176 LOC_Os05g50000
LOC_Os11g30520 LOC_Os12g39890 LOC_Os12g39820 LOC_Os06g25380 LOC_Os12g17680 LOC_Os11g05640 LOC_Os11g18690 LOC_Os01g19490 LOC_Os12g35010 LOC_Os12g38540 LOC_Os07g47750 LOC_Os01g41030 LOC_Os06g29844 LOC_Os02g53169 LOC_Os05g10920 LOC_Os01g11946 LOC_Os05g04360 LOC_Os10g08130 LOC_Os06g15750 LOC_Os02g56970 LOC_Os11g26220 LOC_Os01g01440 LOC_Os10g40555 LOC_Os07g41090 LOC_Os03g62360
LOC_Os10g12090 LOC_Os05g05880 LOC_Os01g10640 LOC_Os11g30620 LOC_Os05g10570 LOC_Os12g02820 LOC_Os03g08470 LOC_Os10g28580 LOC_Os05g42200 LOC_Os07g39570 LOC_Os03g58180 LOC_Os08g05890 LOC_Os01g73310 LOC_Os05g49670 LOC_Os02g27280 LOC_Os07g08390 LOC_Os08g27470 LOC_Os01g19770 LOC_Os01g61030 LOC_Os06g42000 LOC_Os05g12220 LOC_Os10g40080 LOC_Os03g50470 LOC_Os03g31490 LOC_Os02g55280
LOC_Os01g17396 LOC_Os03g45260 LOC_Os07g38950 LOC_Os10g25140 LOC_Os06g05300 LOC_Os02g33710 LOC_Os06g44380 LOC_Os01g14410 LOC_Os01g73280 LOC_Os08g40570 LOC_Os08g40950 LOC_Os08g12610 LOC_Os07g08890 LOC_Os09g09290 LOC_Os08g31580 LOC_Os06g09010 LOC_Os05g48380 LOC_Os04g26130 LOC_Os01g32780 LOC_Os05g10810 LOC_Os07g36730 LOC_Os05g11600 LOC_Os09g15890 LOC_Os12g09630 LOC_Os02g33250
LOC_Os01g15320 LOC_Os01g59000 LOC_Os05g08040 LOC_Os08g40555 LOC_Os05g34220 LOC_Os07g08669 LOC_Os10g32840 LOC_Os07g46640 LOC_Os06g29800 LOC_Os09g36800 LOC_Os03g33040 LOC_Os03g44560 LOC_Os04g53170 LOC_Os12g03780 LOC_Os12g01970 LOC_Os03g07440 LOC_Os01g28810 LOC_Os04g08160 LOC_Os03g16812 LOC_Os02g27000 LOC_Os03g37250 LOC_Os10g02480 LOC_Os03g05110 LOC_Os08g03280 LOC_Os01g03160
ChrUn.fgenesh.gene.34 LOC_Os06g27740 LOC_Os03g37170 LOC_Os03g29850 LOC_Os11g29760 LOC_Os10g25502 LOC_Os01g03520 LOC_Os01g53480 LOC_Os08g22250 LOC_Os05g28330 LOC_Os07g36820 LOC_Os10g22000 LOC_Os09g19880 LOC_Os02g57840 LOC_Os03g53760 LOC_Os06g13420 LOC_Os01g53330 LOC_Os05g38070 LOC_Os05g06560 LOC_Os05g34120 LOC_Os07g49100 LOC_Os05g41490 LOC_Os01g11620 LOC_Os06g19940 LOC_Os01g10520
LOC_Os04g29530 LOC_Os03g18720 LOC_Os02g24760 LOC_Os07g13170 LOC_Os08g32680 LOC_Os03g60100 LOC_Os04g11680 LOC_Os04g56970 LOC_Os06g42810 LOC_Os08g06450 AIP2 LOC_Os06g44640 LOC_Os08g43420 LOC_Os01g39600 LOC_Os05g05590 LOC_Os05g28800 LOC_Os08g03430 LOC_Os06g06090 LOC_Os06g27760 LOC_Os06g31780 LOC_Os09g23670 LOC_Os03g42280 LOC_Os03g52730 LOC_Os10g32010 LOC_Os05g43170
LOC_Os03g34040 LOC_Os01g40480 LOC_Os05g31290 LOC_Os07g07400 LOC_Os03g19930 LOC_Os03g42350 LOC_Os12g39270 LOC_Os05g08510 LOC_Os05g25520 LOC_Os09g02380 LOC_Os06g14890 LOC_Os12g25120 LOC_Os01g17300 LOC_Os11g14030 LOC_Os03g07050 LOC_Os11g36790 LOC_Os01g48060 LOC_Os01g11190 LOC_Os07g01070 LOC_Os12g42260 LOC_Os02g41750 LOC_Os12g35680 LOC_Os03g48010 LOC_Os07g40780 LOC_Os01g42170
LOC_Os05g34570 LOC_Os12g25680 LOC_Os04g02354 LOC_Os05g49320 LOC_Os07g42910 LOC_Os01g07880 LOC_Os01g35800 ChrUn.fgenesh.gene.81 LOC_Os03g05750 LOC_Os06g50930 LOC_Os07g49340 LOC_Os03g21620 LOC_Os03g31870 LOC_Os10g26150 LOC_Os08g12430 LOC_Os01g50180 LOC_Os05g07940 LOC_Os10g39760 LOC_Os10g31900 LOC_Os04g38170 LOC_Os03g14700 LOC_Os11g09770 LOC_Os06g13890 LOC_Os07g08900 LOC_Os03g62560
LOC_Os07g29070 KIN14H LOC_Os05g03240 LOC_Os10g02330 LOC_Os08g10620 LOC_Os03g46052 LOC_Os09g25740 LOC_Os09g32972 LOC_Os06g13620 LOC_Os03g56290 LOC_Os01g45370 LOC_Os11g06930 LOC_Os11g08980 LOC_Os05g51110 LOC_Os06g37790 LOC_Os02g33120 LOC_Os12g12270 LOC_Os03g20380 LOC_Os02g20500 LOC_Os03g52750 LOC_Os10g11340 LOC_Os07g39580 LOC_Os05g38780 LOC_Os10g22330 LOC_Os02g29890
LOC_Os09g13170 LOC_Os03g43430 LOC_Os06g40410 LOC_Os07g44620 LOC_Os02g05340 LOC_Os08g29220 LOC_Os05g25950 LOC_Os10g17090 LOC_Os10g41829 LOC_Os05g32310 LOC_Os06g13800
